Chromatin organisation > histone chaperone activities > CAF1 histone chaperone complex > component CAF1a/FAS1
Miscanthus sinensis, MapMan bin assignment (PLAZA 5.0)

Identifier: 12.2.1.1
Parent bin: Chromatin organisation > histone chaperone activities > CAF1 histone chaperone complex

Genes assigned to this bin (4):
Misin03G090600, Misin04G103100, Misin05G359500, Misin06G357000
